Exchange and demand reactions in Pseudactinobacillus ducreyi
Subsystem of 730.26 (emmamglass/ProbioticsAndWomensHealth), a genome-scale metabolic model of Pseudactinobacillus ducreyi. It holds 52 reactions.

Boundary reactions, extracellular, both ways: Thiamin; Folate; Cl-; Deoxycytidine; Sulfate; Nitrate; L-Methionine; L-Tryptophan; L-Proline; Pyridoxol; Citrulline; Citrate; Trithionate; L-Alanine; Adenosine; Ca2+; Riboflavin; Co2+; L-Tyrosine; D-Fructose; L-Histidine; L-Threonine; Nicotinamide; L-Glutamate; L-Leucine; Na+; PAN; L-Phenylalanine; BIOT; K+; L-Valine; L-Cysteine; Fe2+; Mg; Oxaloacetate; Phosphate; Mn2+; H2O; H+; Nitrite; Menaquinol 8; L-Arginine; L-Asparagine; L-Aspartate; L-Glutamine; Glycine; L-Isoleucine; L-Lysine; L-Serine; D-Glucose; N2.

Boundary reactions, cytosol, leaves the system: Biomass.